Organism: Sphingobium algorifonticola. Proteins placed by automatic annotation (unreviewed entries).

Sub-pathway: (S)-malate from isocitrate
Step 2 of 2: malate synthase (EC 2.3.3.9). Genes: glcB (ENE74_09250, A0A437J6E9)
  glyoxylate + acetyl-CoA + H2O = (S)-malate + CoA + H(+) [RHEA:18181]

Pathway: glyoxylate cycle (carbohydrate metabolism) in Sphingobium algorifonticola.
